Hexose metabolism in Pycnonotus jocosus

Class: Carbohydrate metabolism. Proteins placed by automatic annotation (unreviewed entries).

Member: aldose 1-epimerase (EC 5.1.3.3). Genes: Galm (PYCJOC_R05109, A0A7L2NQ69)
  alpha-D-glucose = beta-D-glucose [RHEA:10264]
  alpha-D-galactose = beta-D-galactose [RHEA:28675]
Member: hexokinase (EC 2.7.1.1); glucokinase (EC 2.7.1.2). Genes: Hk1 (PYCJOC_R13191, A0A7L2NKF0), Hk2 (PYCJOC_R06596, A0A7L2P896)
  D-glucose + ATP = D-glucose 6-phosphate + ADP + H(+) [RHEA:17825]
  a D-hexose + ATP = a D-hexose 6-phosphate + ADP + H(+) [RHEA:22740]
  D-fructose + ATP = D-fructose 6-phosphate + ADP + H(+) [RHEA:16125]
Member: hexokinase (EC 2.7.1.1); glucokinase (EC 2.7.1.2). Genes: Hk3 (PYCJOC_R04803, A0A7L2NS53), Gck (PYCJOC_R12308, A0A7L2NV39)
  D-glucose + ATP = D-glucose 6-phosphate + ADP + H(+) [RHEA:17825]
  a D-hexose + ATP = a D-hexose 6-phosphate + ADP + H(+) [RHEA:22740]
  D-fructose + ATP = D-fructose 6-phosphate + ADP + H(+) [RHEA:16125]
  D-mannose + ATP = D-mannose 6-phosphate + ADP + H(+) [RHEA:11028]
